Organism: Dioscorea dumetorum
Source: MapMan bin assignment (PLAZA 5.0)

Component (2):
DDU049G0346, DDU362G0017

Component (1):
DDU049G0395

Component (1):
DDU342G0008

MapMan bin: Cell cycle organisation > mitosis and meiosis > meiotic recombination > meiotic double strand break processing > MRE11-RAD50-NBS1 (MRN) complex
Identifier: 13.3.5.3.1
Parent bin: Cell cycle organisation > mitosis and meiosis > meiotic recombination > meiotic double strand break processing
Child terms with annotated genes: Cell cycle organisation > mitosis and meiosis > meiotic recombination > meiotic double strand break processing > MRE11-RAD50-NBS1 (MRN) complex > component MRE11 (2); Cell cycle organisation > mitosis and meiosis > meiotic recombination > meiotic double strand break processing > MRE11-RAD50-NBS1 (MRN) complex > component RAD50 (1); Cell cycle organisation > mitosis and meiosis > meiotic recombination > meiotic double strand break processing > MRE11-RAD50-NBS1 (MRN) complex > component NBS1 (1)
